Organism: Beta vulgaris
Source: PlantRegMap (part 2 of 3)
Method: promoter scan with the factor's binding motif, no further support

Genes with the motif in their promoter, continued:
Bv5_125270_ohkk, Bv_005430_wrta, Bv4_083890_jjmx, Bv5_117620_ehfg, Bv7_157920_dgqr, Bv5_110900_drxa, Bv6_144470_muac, Bv7_161111z2308, Bv4_086560_qcqe, Bv6_127270_dipx, Bv2_029730_qxep, Bv7_171490_oyfn, Bv6_128301z1798, Bv1_003630_nfjy, Bv6_132830_osxt, Bv7_158390_fsih, Bv5_113610_cktf, Bv6_152830_uyyh, Bv7_164630_ucrs, Bv6_149820_mjst, Bv1_007470_ymzt, Bv3_053210_uafg, Bv_015310_pshg, Bv2_044010_sooi, Bv8_201961z3002,
Bv2_025910_kfop, Bv7_163170_twuf, Bv6_149990_dukc, Bv5_099420_dudi, Bv4_087040_oegz, Bv_028231z2955, Bv5_120580_hcqx, Bv1_013060_tjqh, Bv3_059330_zswh, Bv7_170820_gjwy, Bv9_215380_dupr, Bv_001820_swtc, Bv2_033000_mtso, Bv6_150540_fhmj, Bv7_169920_oape, Bv5_103760_ehzj, Bv3_060190_wrkx, Bv_002760_srcg, Bv_018131z888, Bv3_067640_kzqk, Bv8_192920_rkwh, Bv2_043690_zctz, Bv7_173090_nqux, Bv6_140800_uwgq, Bv2_039750_emzc,
Bv6_148190_yuog, Bv5_107310_ipsd, Bv7_168740_ittz, Bv2_030970_mpjm, Bv4_091610_ncoe, Bv7_166890_ajxr, Bv4_092990_rcsx, Bv4_097431z1302, Bv_017271z744, Bv6_149000_zqrj, Bv1_001960_zruk, Bv_016080_hhcc, Bv7_179100_itjc, Bv9_215770_afog, Bv8_188940_zzzp, Bv3_055760_cqpd, Bv6_155630_dgxc, Bv_001351z33, Bv8_189130_orsr, Bv6_141130_yujg, Bv_010481z310, Bv2_025750_azsu, Bv7_172300_jhru, Bv2_036790_tinc, Bv7_173240_gjoc,
Bv6_136400_qsni, Bv6_156111z2242, Bv2_028660_twpr, Bv8_182580_ugtj, Bv5_098590_pxum, Bv8_193880_gnss, Bv5_120790_rtui, Bv6_128190_fnwf, Bv4_090900_awhf, Bv1_011010_zzrd, Bv1_004720_hxrm, Bv5_123130_dzxa, Bv7_178800_ftdz, Bv5_103910_hqhp, Bv5_107990_iedy, Bv3_058780_fqme, Bv4_092061z1154, Bv6_142071z1953, Bv4_091751z1150, Bv5_121850_runy, Bv_029121z3155, Bv2_032530_xysi, Bv6_139550_qfiy, Bv5_111040_dyuy, Bv3_066260_pfys,
Bv5_117030_tmuj, Bv_033881z4593, Bv5_118910_qdpi, Bv2_034880_iwrf, Bv7_160210_iusu, Bv2_028360_kfyw, Bv5_117000_mhko, Bv8_184030_jrhu, Bv2_027230_ayfk, Bv5_114660_jccs, Bv7_156690_pypa, Bv8_192340_gejc, Bv9_208180_tucu, Bv2_037260_pgtf, Bv9_209700_nmhj, Bv2_040721z559, Bv6_132630_ceuo, Bv1_014370_ynwg, Bv9_207780_srxh, Bv7_157530_sxhq, Bv3_065950_xjta, Bv6_146270_ggpd, Bv3_057530_gquh, Bv1_014800_gusc, Bv6_127740_kxfd,
Bv8_184350_jnge, Bv6_151680_drnm, Bv7_171460_mico, Bv9_212770_duhc, Bv9_211950_ggak, Bv9_213300_nykn, Bv9_203410_hcfp, Bv1_002580_pggp, Bv2_030820_uzuf, Bv_009371z289, Bv6_150200_jgri, Bv8_192780_wkip, Bv_040761z7568, Bv8_190290_tyoi, Bv2_026300_ydyh, Bv_003561z112, Bv1_014590_jfpp, Bv1_003640_tkfj, Bv8_191540_zwaw, Bv9_208390_ircr, Bv1_000320_hyix, Bv1_006920_hzyd, Bv2_029210_mrro, Bv3_068600_rzac, Bv2_024491z328,
Bv1_014360_twam, Bv_001960_uogm, Bv9_209970_qmqw, Bv1_008780_geac, Bv_003780_fccd, Bv1_014171z197, Bv5_121200_afwf, Bv6_131530_fued, Bv_003440_hupu, Bv_019081z1087, Bv4_077631z958, Bv_014550_jhjw, Bv8_193670_nfqz, Bv9_210080_dkux, Bv7_161080_wxsr, Bv2_029650_uzic, Bv_000100_hjnd, Bv5_126030_saqg, Bv9_211880_gxgz, Bv2_038220_jsei, Bv7_172810_hgfi, Bv5_126431z1774, Bv2_031940_wkzz, Bv3_064140_puoc, Bv_015940_jrzz,
Bv8_200420_xmdu, Bv9_216710_jtfu, Bv9_225440_jyde, Bv7_167080_zuwg, Bv2_024500_spqo, Bv4_082200_aqse, Bv9_223960_sscr, Bv5_104130_utgn, Bv1_000680_rqfn, Bv8_197660_migp, Bv3_059580_tthy, Bv2_025950_tgnw, Bv6_131210_rmnx, Bv_025570_ahmz, Bv1_001470_scmx, Bv6_146880_sfqe, Bv3_062951z805, Bv3_057120_nfgz, Bv5_098300_cwdh, Bv3_060790_xywo, Bv2_040371z551, Bv6_128410_fmnu, Bv1_014230_quko, Bv8_190630_ogus, Bv1_021450_pxzj,
Bv7_165591z2472, Bv7_177080_crwf, Bv6_134780_wpdj, Bv8_192090_hjea, Bv8_182250_amkx, Bv4_079360_xhxe, Bv3_055310_uqip, Bv3_056030_oyeh, Bv6_142771z1985, Bv7_156680_cnmy, Bv8_194080_ztyq, Bv7_160970_uocs, Bv1_000410_qumn, Bv9_219130_pnip, Bv9_202560_mdpu, Bv3_059200_pzry, Bv9_221340_nkga, Bv3_062250_pehe, Bv7_168620_nqnk, Bv5_110890_sxxm, Bv8_182360_ajku, Bv_037981z6196, Bv8_192540_jktu, Bv8_182900_gwqc, Bv6_147020_ocgc,
Bv4_081220_zwet, Bv5_113200_zmoe, Bv5_100271z1317, Bv3_052820_fzra, Bv5_118430_oihw, Bv6_146011z2124, Bv3_055550_hzeg, Bv2_036230_wjts, Bv8_183270_gofx, Bv2_030070_rqyy, Bv8_200731z2967, Bv7_179721z2669, Bv5_121090_zxzp, Bv6_127550_qgef, Bv8_191440_etap, Bv3_065160_gnuh, Bv9_207280_czqe, Bv7_167720_pooj, Bv3_054950_isgr, Bv1_019250_gtuc, Bv4_091730_afia, Bv_008040_sotr, Bv7_156670_fzfi, Bv7_163110_khwn, Bv5_109650_pfzr,
Bv6_142530_kkft, Bv4_080570_cfgt, Bv_013710_pyxr, Bv6_136450_zgik, Bv6_128990_spfd, Bv7_161900_mjuo, Bv2_044470_umgd, Bv_015880_gjus, Bv9_211800_kcxj, Bv2_026990_kaff, Bv1_009370_rmjp, Bv2_025540_otig, Bv9_208490_njpx, Bv8_193620_qqxn, Bv6_142800_twuu, Bv7_169250_ywyh, Bv2_035241z384, Bv_002900_dwsk, Bv7_160620_koxw, Bv2_027560_ngzm, Bv6_143860_zgan, Bv4_084110_dpdz, Bv8_186260_zefw, Bv_007150_jjyt, Bv6_129580_xaoe,
Bv2_041410_osdk, Bv1_014930_tchf, Bv5_101400_snjt, Bv_009280_jcsu, Bv9_225600_oqwo, Bv9_206310_ipdx, Bv1_021540_nmoe, Bv6_135290_ernd, Bv5_101460_wkzn, Bv8_183150_otfp, Bv_024391z2097, Bv2_040060_kfhz, Bv4_079930_ydpt, Bv2_027570_tsdo, Bv1_013791z177, Bv5_112850_oeke, Bv1_004370_puyn, Bv2_039790_tawc, Bv3_061070_iteo, Bv8_199060_znkf, Bv5_105480_ream, Bv7_164311z2410, Bv5_118860_gdaj, Bv2_045250_jxuc, Bv3_054330_ziyo,
Bv6_137680_gzug, Bv6_131710_mndk, Bv8_181380_jgyq, Bv4_075010_aycg, Bv9_203391z3016, Bv6_151410_rtzw, Bv_001930_cfux, Bv7_170930_ippf, Bv2_032570_jpwh, Bv6_141520_usyi, Bv3_066980_xsxa, Bv5_097980_auuy, Bv7_161300_twwp, Bv9_220350_pruz, Bv5_124030_mgsr, Bv8_194860_pdwx, Bv4_074680_aggw, Bv3_065540_ajze, Bv2_043620_issn, Bv7_163190_kgqm, Bv1_021340_rjwd, Bv2_036720_qqpj, Bv5_109791z1454, Bv2_032500_ztjx, Bv6_140900_ptsg,
Bv6_134420_xnwu, Bv9_222250_wzkw, Bv9_220010_kdtt, Bv2_035860_wrdm, Bv1_021691z285, Bv9_225800_dfhx, Bv3_067540_tgpq, Bv4_094980_ecsk, Bv5_126530_owtr, Bv4_090260_jkez, Bv3_066320_qypy, Bv9_206901z3080, Bv2_034710_htkr, Bv6_154930_rjdp, Bv7_166410_jqsa, Bv9_212390_ofee, Bv6_142940_eust, Bv7_178201z2643, Bv1_001260_iquc, Bv2_033310_dpjf, Bv4_080020_einh, Bv7_173650_gxyt, Bv1_009150_rimi, Bv4_080800_roaz, Bv3_066750_ziig,
Bv1_021500_wirp, Bv7_161801z2329, Bv6_156501z2265, Bv9_208340_cujq, Bv7_174070_xnfm, Bv8_195250_eeyi, Bv5_113150_sqyy, Bv1_006050_iwqd, Bv4_076700_edqg, Bv8_196580_qukp, Bv6_155280_wyee, Bv9_219380_cpad, Bv6_150040_hdfh, Bv6_155200_rexe, Bv_011930_woyu, Bv6_135940_xasr, Bv5_115440_dggo, Bv9_216670_ujwg, Bv5_116390_dqst, Bv1_018870_cgej, Bv6_135100_ymzn, Bv6_133930_cowj, Bv2_045280_eopk, Bv5_126450_aynx, Bv7_179690_sdwa,
Bv6_127480_such, Bv3_047970_syze, Bv1_018710_eozo, Bv_019261z1117, Bv5_116100_sjxf, Bv1_000710_gzum, Bv6_139941z1889, Bv5_101010_ourf, Bv7_174990_ymmx, Bv5_109610_cgua, Bv7_157070_ettp, Bv7_166590_tyka, Bv_014490_sdyc, Bv5_111541z1535, Bv2_023550_tcqi, Bv8_200731z2966, Bv9_209780_ykyu, Bv4_082540_dkgr, Bv1_011160_hwdp, Bv8_201420_qipo, Bv9_205350_tnse, Bv9_222870_qpnm, Bv2_032490_jrkm, Bv2_033620_pqrr, Bv9_208370_cpuq,
Bv_009630_xgdu, Bv5_112440_mqrm, Bv2_041670_dmmn, Bv6_136621z1830, Bv4_081040_duzq, Bv5_107100_rnzz, Bv8_200670_mumf, Bv6_151040_hqoi, Bv7_173580_jays, Bv4_085030_nfhp, Bv9_223000_jfik, Bv1_019420_ihcz, Bv8_187640_omsy, Bv4_094380_qpmc, Bv2_034450_uskc, Bv2_029150_qekw, Bv8_187650_ktxm, Bv5_118480_wtsa, Bv2_030700_xzwk, Bv6_144270_qfot, Bv9_218180_mcmt, Bv5_125710_fatq, Bv8_201610_mjwh, Bv7_164520_uesg, Bv_004551z151,
Bv5_099750_hegi, Bv6_154080_oyfp, Bv7_173000_dxsd, Bv_006440_yrzx, Bv5_125630_csuu, Bv6_137750_zziu, Bv5_098670_jerc, Bv8_181160_tcro, Bv5_124400_fpqe, Bv3_062130_xkss, Bv_013070_ikux, Bv7_168670_itsr, Bv3_070200_ypps, Bv1_016040_zdum, Bv4_097630_twaa, Bv1_019620_xehy, Bv9_213960_qddk, Bv9_204040_uouf, Bv8_197870_dtpx, Bv2_038201z476, Bv7_162611z2344, Bv7_172460_gqtg, Bv1_003860_rchm, Bv5_106010_qyia, Bv4_092310_smfk,
Bv9_207290_ycqo, Bv2_024880_hakm, Bv5_118580_jfcs, Bv7_167750_fgdp, Bv3_064050_dwac, Bv9_205810_geen, Bv2_037190_dkec, Bv1_014220_jauq, Bv9_216940_nate, Bv1_014940_gqhm, Bv1_018440_rcps, Bv3_058260_fjof, Bv9_209250_ynix, Bv_005511z167, Bv2_034760_pyct, Bv_015860_htyz, Bv5_100150_fdeu, Bv2_025240_yaet, Bv5_122290_ztkg, Bv1_015430_kohe, Bv5_101110_yjaa, Bv2_027050_tseg, Bv5_110231z1478, Bv6_152840_fucw, Bv1_010580_mkge,
Bv2_023520_mkkf, Bv1_016860_haet, Bv9_202840_wcxq, Bv8_190090_zwgp, Bv3_066920_ngpq, Bv5_108630_stju, Bv1_013750_smoy, Bv1_019230_qpkq, Bv8_198640_poqu, Bv3_070540_jexa, Bv6_148050_gcad, Bv9_216840_qshz, Bv3_066310_wtpx, Bv9_223130_tdht, Bv2_046330_gtdq, Bv6_146940_ktnw, Bv7_178300_dxhn, Bv1_023160_keoh, Bv9_207020_anwi, Bv9_214810_jjji, Bv5_100920_pzau, Bv5_109480_rspd, Bv4_075000_kaow, Bv6_145220_fdfu, Bv8_200320_sogi,
Bv3_051000_zcce, Bv4_093400_cxur, Bv8_191690_womg, Bv9_206510_unri, Bv2_036140_unun, Bv9_213850_gtia, Bv3_061330_njit, Bv_015300_rmsz, Bv2_026280_imws, Bv_010571z317, Bv3_063710_fequ, Bv2_038930_fzrd, Bv7_180651z2695, Bv9_213010_jdsy, Bv8_188110_mcho, Bv4_071430_ryqi, Bv6_154320_zzdw, Bv4_083830_qnrf, Bv1_007670_mzhe, Bv7_159300_dtth, Bv_013440_egqx, Bv8_196310_nqjr, Bv7_166310_uusq, Bv6_150580_ggaw, Bv9_205720_mkog,
Bv2_030030_uode, Bv9_207850_itne, Bv_001740_arzx, Bv3_068400_ehmp, Bv6_155880_qgrm, Bv4_081120_zdta, Bv3_058850_sdjs, Bv5_110840_fsfm, Bv4_071530_yiwe, Bv9_210970_hcnd, Bv1_013800_omfh, Bv8_192580_zyne, Bv_007451z235, Bv9_219950_rmqx, Bv6_139920_hrem, Bv8_184500_zzgu, Bv5_115370_ddwy, Bv9_205230_uggx, Bv7_164270_mkus, Bv9_224611z3342, Bv3_067200_omaf, Bv4_091110_aqoy, Bv4_079750_pozh, Bv7_180101z2679, Bv2_024790_xoke,
Bv2_030360_zfgd, Bv5_106120_cjeh, Bv8_186670_xtpt, Bv8_194130_iyda, Bv_002190_tsah, Bv3_063700_qkzd, Bv9_224180_fmcp, Bv9_205300_owdw, Bv6_155450_zguk, Bv6_151050_wxar, Bv2_038550_aqyg, Bv2_037730_cfjg, Bv3_060160_hkmg, Bv6_132980_satj, Bv1_006610_fzga, Bv3_057090_jpgy, Bv4_097020_uzjc, Bv7_171280_inrt, Bv7_180160_sdun, Bv7_162700_jaou, Bv4_085140_xced, Bv9_219940_rxwu, Bv9_207620_smtw, Bv2_035710_aeze, Bv7_159630_quak,
Bv7_168240_dacu, Bv3_051050_qrsy, Bv9_207421z3109, Bv5_116330_cygp, Bv6_148480_ftsm, Bv1_003470_ghtq, Bv7_164380_ipye, Bv9_223820_dwaz, Bv8_194700_npfw, Bv2_045780_aqwi, Bv2_046370_tfke, Bv2_029580_kixe, Bv7_168820_kkpi, Bv6_150280_xkfx, Bv2_044600_drzk, Bv5_117460_fzqz, Bv6_141440_kksy, Bv9_208920_ueiu, Bv5_123080_qxum, Bv_039511z6905, Bv1_000350_fwtz, Bv8_200701z2963, Bv4_076780_nxng, Bv9_204100_aypi, Bv1_012370_upjm,
Bv3_065710_oaia, Bv6_147810_zhoy, Bv4_096241z1271, Bv6_149140_hkoy, Bv9_207930_xjzk, Bv3_056990_ytgu, Bv6_144550_ktyn, Bv3_063360_optt, Bv_015090_opgi, Bv4_093430_gzyp, Bv7_178190_jznc, Bv6_140880_gatu, Bv7_170910_tctt, Bv9_207260_kiyi, Bv7_166100_gmtn, Bv9_208000_fcya, Bv5_121600_apwt, Bv9_205991z3063, Bv9_221110_kzoy, Bv3_062170_fuhi, Bv8_199290_gmra, Bv5_117540_nzrq, Bv8_194960_rsse, Bv4_087170_ygkw, Bv2_027180_jycg,
Bv2_041900_fyms, Bv6_139530_zrjc, Bv1_019810_cgkm, Bv4_086190_uwnr, Bv5_105700_yndn, Bv4_074360_tmxu, Bv8_193160_xqcs, Bv4_094200_xcrg, Bv4_073860_nymk, Bv5_107000_imaf, Bv5_109970_wohc, Bv6_138730_qjfw, Bv9_221260_wcwg, Bv9_222090_zkce, Bv7_161420_wnmr, Bv2_038730_uxgk, Bv1_006740_agqt, Bv7_161770_eqms, Bv7_169890_tyry, Bv6_131200_zmqu, Bv4_072080_jfxx, Bv2_045130_nadu, Bv4_086151z1073, Bv7_176500_mkgx, Bv_017381z761,
Bv3_053600_xxna, Bv7_163310_qtcd, Bv_010860_cczt, Bv7_174230_ztfm, Bv7_179660_dipm, Bv6_131520_ofxd, Bv6_150930_istk, Bv_003190_spdt, Bv5_123710_ftnw, Bv9_218480_usxr, Bv6_153370_uiqu, Bv4_087140_jmay, Bv5_124411z1705, Bv8_198190_eanw, Bv6_150870_zwxc, Bv2_040160_oqpm, Bv8_199220_jgpr, Bv7_170890_hqja, Bv6_129990_rxfg, Bv2_029330_kios, Bv5_106680_qiik, Bv_008940_grar, Bv6_137161z1834, Bv6_148290_nshu, Bv_015150_hkit,
Bv1_021821z294, Bv7_162370_jtkp, Bv_000370_cufa, Bv1_019330_aagp, Bv5_105631z1362, Bv7_179090_riyd, Bv8_182410_opag, Bv9_211100_iarn, Bv3_060510_yqpc, Bv9_218600_mfok, Bv1_006100_aaqf, Bv4_085850_mqjw, Bv4_079010_ccnt, Bv8_199710_eghy, Bv8_188960_tmqu, Bv3_059120_jmxz, Bv2_023720_ezys, Bv3_060600_fcam, Bv_009380_kdpp, Bv2_042960_jgtx, Bv_013961z445, Bv9_203950_yfks, Bv7_165480_prjg, Bv7_171150_hihf, Bv4_096540_yuqk,
Bv4_096071z1261, Bv9_209230_cxpu, Bv9_218170_dnax, Bv6_134790_gdyx, Bv9_209000_fazn, Bv9_221820_pqne, Bv4_074590_iytr, Bv5_099570_iios, Bv9_217720_djyh, Bv2_046021z612, Bv4_094620_xgfa, Bv5_108070_pnac, Bv1_002080_grta, Bv4_096870_ehkf, Bv9_219390_qgqq, Bv8_189310_cych, Bv6_151490_hazn, Bv_013880_fyry, Bv7_163890_uexd, Bv5_118280_uomc, Bv7_168760_gopp, Bv8_182850_uukx, Bv7_172480_gqia, Bv7_177280_cxjf, Bv1_010590_qxnf,
Bv5_124390_ommh, Bv9_223540_yhhk, Bv3_062270_hnpf, Bv3_069940_xchr, Bv7_175390_ioyz, Bv4_084131z1017, Bv9_215660_xswf, Bv4_084460_fasg, Bv3_055900_gqaz, Bv5_104770_htwy, Bv5_106920_zntn, Bv5_118110_wzwx, Bv5_123941z1682, Bv_010930_kfxo, Bv5_125620_rszc, Bv1_008480_odhe, Bv2_030480_jtfy, Bv_014590_axdy, Bv4_086411z1080, Bv9_220810_gzwu, Bv7_165920_tjif, Bv3_057620_sqyj, Bv9_220510_cjsi, Bv9_206600_himo, Bv6_139280_ymtp,
Bv2_046140_kmmx, Bv1_005510_iqjh, Bv4_084541z1034, Bv4_095610_gsrw, Bv2_031900_dtgk, Bv2_030880_fzot, Bv4_080290_faws, Bv5_101640_thfj, Bv2_039080_zunw, Bv7_160580_niri, Bv6_143741z2025, Bv2_035750_rnkc, Bv5_114280_idwm, Bv3_068301z858, Bv6_149300_cntt, Bv3_061300_duig, Bv6_131330_zexc, Bv9_218740_uhux, Bv6_127670_ryze, Bv8_187510_ayrs, Bv1_011991z97, Bv3_056210_sufi, Bv5_113560_jetz, Bv3_063280_djwa, Bv8_187220_pyio,
Bv9_205250_smto, Bv4_087391z1114, Bv8_184260_wumg, Bv2_024010_oxac, Bv8_199960_acjr, Bv7_173020_ikts, Bv8_188680_ihts, Bv3_061640_umpm, Bv7_177070_myzy, Bv7_157720_ukgp, Bv3_061310_pcyo, Bv4_078460_xqac, Bv3_066960_ythe, Bv2_037070_iuww, Bv2_029440_tsyk, Bv3_064830_zgod, Bv2_032240_asns, Bv1_022750_mgnp, Bv7_170530_ztcp, Bv6_152530_mrqc, Bv7_160830_yago, Bv5_104210_kirh, Bv9_211300_hjzj, Bv8_182270_tdej, Bv6_145691z2108,
Bv3_059220_axok, Bv1_005900_nrme, Bv_008490_cjwm, Bv2_039731z533, Bv5_121550_qzur, Bv6_147320_njix, Bv6_134860_fctz, Bv5_098630_eqfr, Bv4_081460_wknz, Bv1_022280_uzdj, Bv6_146181z2127, Bv5_108080_fmnw, Bv6_139730_iqwa, Bv8_196510_whnd, Bv9_223210_chqc, Bv2_025170_ehai, Bv7_172360_mykp, Bv8_200050_eatn, Bv6_143501z2012, Bv1_011710_cchg, Bv9_215370_upgn, Bv7_163971z2391, Bv9_216560_hxtz, Bv6_156290_gykp, Bv_012180_uucj,
Bv4_077640_cokj, Bv4_096290_ritr, Bv9_210351z3233, Bv4_073650_kzht, Bv1_019150_keap, Bv4_083240_spph, Bv_005630_drhc, Bv4_082390_feie, Bv4_084740_hqpd, Bv9_211430_oict, Bv2_033800_hwum, Bv7_166560_wifs, Bv4_077780_umde, Bv2_039590_osmp, Bv3_051040_xmfe, Bv3_068240_ksfm, Bv9_213260_ajic, Bv6_137340_fcae, Bv6_147191z2148, Bv1_002250_mgis, Bv9_212970_osau, Bv_013850_ycxf, Bv3_067170_eajj, Bv4_085591z1059, Bv5_126680_zcmn,
Bv3_059370_aqzj, Bv7_171980_imtz, Bv1_023241z324, Bv2_033200_kokn, Bv6_140110_asga, Bv8_192380_nawf, Bv8_182990_afqo, Bv5_109770_jcfd, Bv5_123740_ttia, Bv9_214940_guzp, Bv1_000110_apyy, Bv_004770_dodw, Bv9_221770_hfmi, Bv4_081710_ifnk, Bv3_069020_ngiy, Bv5_108730_xtuk, Bv_008740_tmsg, Bv2_040241z550, Bv5_112190_xiui, Bv6_155020_ahmo, Bv4_086370_diso, Bv6_145890_wiyw, Bv7_162220_cyit, Bv2_040810_uqwm, Bv4_081750_yeuy,
Bv2_044350_iumd, Bv9_226020_zizu, Bv_027790_kxwg, Bv_006010_ajds, Bv6_135390_gwrr, Bv7_170500_erng, Bv7_180750_tnie, Bv3_055100_fxjn, Bv6_156151z2246, Bv2_037970_frdn, Bv6_153850_hphz, Bv5_124870_ydpo, Bv7_169980_egjd, Bv7_166140_wizi, Bv1_006450_xkmw, Bv6_144800_krna, Bv1_020440_pqpd, Bv5_104620_riur, Bv2_047690_afok, Bv5_105470_idwh, Bv3_054920_podx, Bv5_109470_oeyu, Bv5_105650_hujt, Bv6_144060_krsp, Bv4_074560_moky,
Bv9_213790_zuyw, Bv3_066470_ctjq, Bv7_166480_iezu, Bv7_172400_xdjr, Bv1_022290_mzdq, Bv_009330_muai, Bv7_180610_eagc, Bv4_091010_gqur, Bv5_123040_pgqd, Bv4_073320_tcog, Bv4_075980_knjf, Bv_013630_hwdr, Bv3_050090_fieu, Bv9_207090_mxyr, Bv6_143750_xzmi, Bv7_170850_hyqz, Bv_011130_noyd, Bv6_145150_nddy, Bv5_107160_onrc, Bv3_064330_gria, Bv2_025630_ghsd, Bv6_144300_miye, Bv_017191z723, Bv5_111070_xuwq, Bv7_178980_sehn,
Bv1_008581z37, Bv4_078780_iktm, Bv6_129090_pqts, Bv5_109730_neso, Bv4_088610_kmwz, Bv_007751z246, Bv9_218760_gagr, Bv4_076020_jxxk, Bv4_073630_adyh, Bv_011980_exsm, Bv3_063960_gmex, Bv3_057200_upxh, Bv4_094570_duks, Bv6_145781z2110, Bv6_155651z2222, Bv1_000160_utwn, Bv_005880_kwqc, Bv1_008140_szaz, Bv9_207420_eind, Bv_012590_wzit, Bv6_140840_mupi, Bv1_017350_fyca, Bv6_147190_zeke, Bv9_216200_wwic, Bv7_175550_ydrf,
Bv_015810_xhkp, Bv7_160200_gxzo, Bv4_070940_eyof, Bv5_120540_sawq, Bv9_210010_fiwa, Bv6_142480_ssxg, Bv5_113511z1610, Bv3_067740_yxfk, Bv4_076200_zgwn, Bv4_093680_imig, Bv7_165460_dguw, Bv_001100_oqmo, Bv7_165580_wcaj, Bv_012401z377, Bv7_178700_mioy, Bv6_155931z2233, Bv8_187150_ntzf, Bv9_204170_uyyw, Bv_010200_dcry, Bv3_067081z829, Bv9_207180_eqzc, Bv3_068660_whgr, Bv2_047790_oiiu, Bv5_106170_wohi, Bv1_010560_fwax,
Bv9_219820_hmin, Bv1_021240_uqeq, Bv6_155740_wuuo, Bv3_059900_ckox, Bv2_032850_kfho, Bv3_052600_gmho, Bv5_109140_wfkr, Bv7_157000_dced, Bv2_038860_ddmz, Bv7_172740_sdwm, Bv7_170640_zktq, Bv7_165751z2480, Bv_014791z488, Bv3_068521z861, Bv7_175480_ducj, Bv3_051690_efgg, Bv6_136501z1828, Bv3_054260_taxs, Bv_011090_asnf, Bv5_115930_imcm, Bv9_222030_hdkm, Bv7_174580_eztj, Bv2_045460_gsdw, Bv2_024310_wuzy, Bv3_051620_fqmw,
Bv8_202030_xrow, Bv1_012210_jywg, Bv8_186300_wzfe, Bv7_170360_zgza, Bv4_083600_kecx, Bv8_193930_rnga, Bv4_094790_ouwp, Bv9_207951z3139, Bv3_058580_nfhx, Bv6_137820_xsok, Bv4_083100_wgru, Bv6_136120_rtgk, Bv7_179260_jgzz, Bv6_142770_swmw, Bv3_057660_gdzi, Bv5_114470_sodm, Bv6_133850_kaqk, Bv6_148890_jpjd, Bv9_216650_nkzi, Bv4_077010_eogr, Bv_010620_uanq, Bv8_181540_uhgw, Bv9_221760_jsxw, Bv_000681z15, Bv8_194980_twac,
Bv8_184380_zguo, Bv9_221190_smuj, Bv4_071860_jdco, Bv1_009710_ogsf, Bv7_179300_xigr, Bv5_105030_epem, Bv6_142380_juif, Bv6_142640_zjqo, Bv3_062520_dtrx, Bv1_005190_zjna, Bv2_040380_etih, Bv5_099740_zpio, Bv7_164740_ztjd, Bv7_177271z2619, Bv4_088900_pffq, Bv9_208730_enkq, Bv6_137160_wzmn, Bv6_140540_erxr, Bv3_061611z790, Bv_002350_rgdq, Bv4_087440_twas, Bv8_194540_xtuw, Bv8_191580_mswo, Bv3_056050_fyzs, Bv8_193050_rpcp,
Bv1_000330_cpzc, Bv1_002380_oaoi, Bv7_158180_jsqu, Bv6_134830_hkxa, Bv1_003241z7, Bv7_168890_ueuu, Bv_011610_tatm, Bv1_008900_pnio, Bv7_163140_mwrf, Bv6_144110_stsq, Bv1_000051z1, Bv_009881z308, Bv3_056801z722, Bv_018210_mdju, Bv6_155720_pauf, Bv7_163040_jgmc, Bv1_004420_zgfa, Bv2_029340_hadu, Bv3_057000_koiz, Bv1_020871z266, Bv4_082710_fowh, Bv4_096710_fuah, Bv4_079410_tjnk, Bv3_055340_mthf, Bv4_086610_cugw,
Bv2_024510_geum, Bv1_012051z100, Bv7_160060_igex, Bv9_207430_hjtf, Bv4_084490_ehot, Bv7_175620_hiut, Bv2_026440_nawc, Bv_017851z860, Bv4_087060_ezcf, Bv_006160_edph, Bv7_175400_djgy, Bv6_154560_czku, Bv5_126140_jhai, Bv5_121660_eqrz, Bv6_136090_midr, Bv2_034270_pxin, Bv9_212890_czrr, Bv_001921z58, Bv1_014060_gwsx, Bv3_065670_rkwp, Bv3_065810_mqqh, Bv7_176510_ecpj, Bv6_135950_eedc, Bv7_169750_jxgj, Bv3_057780_xsus,
Bv9_215560_zqao, Bv8_183340_ymts, Bv3_060940_cors, Bv3_061370_gugk, Bv9_203890_ffyh, Bv5_106980_jzcm, Bv3_055391z703, Bv2_031990_caat, Bv7_173150_guey, Bv4_075990_onuk, Bv8_195240_dpnt, Bv2_040460_yhms, Bv5_123250_aypj, Bv4_089290_ntut, Bv4_091300_aknc, Bv9_213250_fqrj, Bv1_015510_uinm, Bv3_069921z899, Bv1_023290_auas, Bv_009600_zhrh, Bv1_018180_maun, Bv6_135670_dkop, Bv5_105240_scsk, Bv4_083190_muce, Bv_002740_jipx,
Bv5_106360_ipey, Bv4_077670_wywr, Bv5_126740_hckx, Bv7_159390_suoj, Bv_013890_qozt, Bv5_114790_szwm, Bv6_146590_knhj, Bv3_064650_ykdw, Bv5_107640_ksua, Bv7_169060_hrui, Bv1_013271z158, Bv4_096620_mhnx, Bv_013820_kghg, Bv4_093250_hxwn, Bv8_184340_ctms, Bv8_188100_npza, Bv6_154330_cnhx, Bv6_153870_tcqf, Bv1_003810_jaej, Bv2_035531z389, Bv3_059030_cywe, Bv6_149870_amri, Bv5_109490_fhee, Bv1_007910_ycni, Bv4_096800_uhom,
Bv9_206360_oyao, Bv9_218310_eope, Bv6_136970_zazh, Bv2_047490_rpma, Bv2_031720_eodn, Bv9_205360_tfyf, Bv2_040190_teqz, Bv7_176210_tefh, Bv_004500_riop, Bv9_208910_sgcp, Bv_015900_zszq, Bv6_141670_ffqj, Bv1_015740_ntcg, Bv4_086640_jhte, Bv3_057230_ewfj, Bv2_047530_uxwj, Bv5_111480_zdip, Bv2_043350_xhek, Bv1_009550_niny, Bv8_199750_tdym, Bv9_213950_asqq, Bv2_039730_pzze, Bv9_212530_xpys, Bv1_019600_qtnn, Bv1_014580_yhpt,
Bv6_145610_pwxj, Bv2_035580_hyut, Bv1_020360_auuk, Bv7_172620_qeoa, Bv8_190350_qmcx, Bv2_027910_zjxt, Bv9_220820_qnpz, Bv3_070111z914, Bv5_120600_iwkk, Bv4_070890_hqmw, Bv_016740_rmtp, Bv5_104890_chgw, Bv6_154480_uanp, Bv6_145400_ufcg, Bv5_115890_adan, Bv9_213350_xzpo, Bv5_104970_iwpq, Bv8_192781z2923, Bv6_156400_wsie, Bv7_174000_fwyi, Bv6_151610_saea, Bv1_006960_zwgs, Bv9_218590_cowo, Bv2_043410_yuwy, Bv4_082640_uagy,
Bv5_115940_nacg, Bv5_113580_qmuk, Bv9_209680_qnpt, Bv8_185910_muwq, Bv2_030670_mgoq, Bv7_179890_zapo, Bv2_044630_stwk, Bv9_220630_seha, Bv_010630_tqit, Bv_002890_kwui, Bv2_035550_ditt, Bv1_019340_pppg, Bv3_057480_wkut, Bv5_121190_igtu, Bv_003310_ipmt, Bv6_149130_ckyx, Bv_025511z2337, Bv9_212210_mowd, Bv6_155290_eqgz, Bv8_199950_yocm, Bv_012880_tgcx, Bv6_145620_fzps, Bv9_216140_xzez, Bv9_214341z3301, Bv2_027120_npie,
Bv6_140010_nnez, Bv3_056540_wfoq, Bv6_152390_msrc, Bv7_178850_ydce, Bv_004220_eoei, Bv3_049920_yjza, Bv4_075880_trmx, Bv7_161201z2315, Bv1_006880_pfpg, Bv3_063340_diwo, Bv1_005410_ptis, Bv6_155990_jzug, Bv4_091550_cdwn, Bv5_110091z1466, Bv7_156650_wyxm, Bv5_123390_quig, Bv1_000150_wzah, Bv2_045680_cdfz, Bv1_023020_wnsr, Bv1_021860_kqdf, Bv4_076210_eqsc, Bv9_202370_fcup, Bv1_003960_dren, Bv1_022890_iikq, Bv1_013620_wrjg,
Bv8_191150_rxjw, Bv1_013071z147, Bv4_089530_eizw, Bv5_113940_uhsx, Bv3_068780_dhkx, Bv9_210330_iext, Bv1_000300_xgug, Bv7_166050_krpd, Bv8_183610_cnzg, Bv2_039040_xnjk, Bv7_177230_dtfh, Bv2_032140_fwzx, Bv8_183240_pyss, Bv9_209900_drjr, Bv9_207330_qmjf, Bv5_125271z1738, Bv6_146120_wnhu, Bv3_066130_wtqo, Bv9_213180_ixku, Bv6_131380_iian, Bv3_059780_onew, Bv5_105190_wuwu, Bv7_156630_ccdk, Bv3_068590_pruc, Bv2_037440_ifnz,
Bv1_014450_rqru, Bv7_175670_mgyp, Bv2_024700_ahga, Bv_000290_atrm, Bv4_087430_utci, Bv1_015710_pnwg, Bv_006690_odwx, Bv6_138620_phhj, Bv7_165250_ndeh, Bv4_088130_prys, Bv4_080680_wtdk, Bv9_209991z3215, Bv6_137570_fhdy, Bv5_103950_amho, Bv7_161280_gszr, Bv1_003370_nxxs, Bv6_135460_cdow, Bv8_185450_pqck, Bv5_099910_warg, Bv2_033950_ajqc, Bv7_180280_anpf, Bv2_044031z592, Bv1_004230_gajk, Bv3_066531z817, Bv_036581z5580,
Bv8_184650_dqjr, Bv2_036990_paqu, Bv5_107650_rtjz, Bv_002581z89, Bv1_023310_kgmn, Bv2_029720_gcor, Bv7_161361z2320, Bv6_153980_hihh, Bv5_098180_tkcu, Bv2_023670_uwex, Bv8_191190_atpg, Bv6_149580_tsoi, Bv1_013030_fxre, Bv5_103350_fzqy, Bv4_072210_ttoc, Bv9_204880_kteq, Bv7_174180_smsq, Bv4_089740_gtwj, Bv6_131690_nsis, Bv9_208410_gzqk, Bv_001651z48, Bv6_137940_tchs, Bv9_211380_kesw, Bv7_171190_fmmm, Bv8_181680_fsos,
Bv1_008470_hgmo, Bv4_077460_cqri, Bv4_094190_wifn, Bv5_126960_jfnu, Bv1_007390_sswc, Bv3_069410_iseq, Bv2_037791z455, Bv4_090660_gqrc, Bv4_081790_rqce, Bv_006150_rydi, Bv7_157650_ryeg, Bv6_129910_cmip, Bv_014890_rzso, Bv_005871z179, Bv5_124640_ayje, Bv9_222601z3334, Bv4_075601z947, Bv7_165780_dcxg, Bv6_150440_jseh, Bv3_054410_mrma, Bv1_018020_upep, Bv6_156460_ejyg, Bv5_107830_gcpy, Bv4_092651z1161, Bv2_031910_drgy,
Bv2_043090_csqa, Bv3_059930_rpsg, Bv_004990_mxdi, Bv6_138290_rium, Bv6_153750_phiu, Bv_028390_orkk, Bv9_212620_eprt, Bv9_224860_sdhd, Bv7_170501z2591, Bv3_064500_qqsq, Bv1_013250_fctc, Bv7_173910_jprc, Bv1_007210_xqgo, Bv1_009560_coet, Bv4_086000_tajr, Bv_011820_tyra, Bv9_206900_ishk, Bv6_135010_ugqn, Bv4_086420_hqgp, Bv4_081870_uxmo, Bv_006100_oskx, Bv5_111510_rcsh, Bv9_204440_pjsh, Bv3_070431z925, Bv7_173230_chqm,
Bv6_141731z1939, Bv5_098820_iytw, Bv7_163920_hqef, Bv5_104610_tcux, Bv1_016120_hzsp, Bv1_020860_sifw, Bv6_145190_fopt, Bv6_149350_agyc, Bv2_027870_jrar, Bv1_000760_ymmj, Bv2_036861z415, Bv8_186340_kajj, Bv5_126520_xjmw, Bv4_082550_cdzx, Bv2_046740_cftk, Bv4_086620_fwhw, Bv1_020720_isfk, Bv1_003150_rgik, Bv1_016450_twtk, Bv5_126310_pxdz, Bv8_200160_trnm, Bv8_185490_otdo, Bv3_051670_coxe, Bv3_060480_yxxg, Bv3_069090_usot,
Bv8_199050_irsw, Bv6_141181z1918, Bv1_022881z317, Bv4_083140_fxyo, Bv2_040721z560, Bv7_180740_skhs, Bv2_038360_hmmc, Bv3_061160_amou, Bv5_098200_ypaw, Bv8_181840_oidf, Bv4_077880_fzpt, Bv_000860_gzwo, Bv3_069480_fghm, Bv3_050560_mkey, Bv7_162540_cfhs, Bv3_068460_krzm, Bv6_136680_juie, Bv5_110251z1484, Bv7_173940_axnz, Bv1_021220_mkiz, Bv5_109420_gnzf, Bv1_007700_zcga, Bv6_137630_upio, Bv1_014710_oyfq, Bv1_004790_geew,
Bv2_040490_skyo, Bv6_140720_hdtz, Bv_003230_gqnd, Bv3_054560_jhde, Bv4_082340_eeuz, Bv3_063930_wpcq, Bv9_214010_kwcc, Bv4_074190_ctkt, Bv4_097430_uchh, Bv3_065740_zuhu, Bv9_225220_irtc, Bv6_154520_fqdr, Bv5_123970_qfpc, Bv2_038880_uroe, Bv6_143230_kszc, Bv_004321z142, Bv3_055420_xhdf, Bv7_172180_srfz, Bv7_166940_kzqe, Bv9_210600_saux, Bv3_070550_owzt, Bv4_080900_fedp, Bv9_224440_skoj, Bv2_046020_upka, Bv4_092590_cwni,
Bv7_168270_uitt, Bv9_202680_nqhq, Bv5_116650_musy, Bv9_210951z3248, Bv7_165251z2462, Bv9_219620_jtdw, Bv6_148130_mrmk, Bv1_015040_cuig, Bv9_209100_ngqp, Bv_002730_iscq, Bv5_115060_ggod, Bv3_070350_theh, Bv4_075100_fqjz, Bv8_201130_imok, Bv5_122650_dkea, Bv9_222370_xsdy, Bv9_222210_oiwf, Bv9_225900_ntwt, Bv9_221130_oeyr, Bv3_063681z808, Bv6_127880_usqz, Bv1_009410_xxqn, Bv8_186140_dinp, Bv7_168260_jzca, Bv1_019290_yksy,
Bv4_093360_hmky, Bv5_113950_ener, Bv9_206820_xpqo, Bv7_177040_pjmf, Bv3_058081z744, Bv4_091120_xyxt, Bv7_176080_iitr, Bv1_018300_oigy, Bv9_218640_zzkt, Bv5_120090_hdky, Bv6_141730_wswo, Bv1_002850_gwdi, Bv1_021810_gphx, Bv5_104110_jxey, Bv8_194430_ppia, Bv3_051190_wxym, Bv1_010150_oexy, Bv_004640_hkho, Bv9_204890_oisa, Bv_025721z2373, Bv6_128650_uenw, Bv6_129030_incy, Bv5_105360_udpc, Bv9_214700_xdqa, Bv4_090850_ztrf,
Bv2_023930_xoxp, Bv5_104880_ocde, Bv_012570_dtee, Bv2_046251z623, Bv3_060760_dhyt, Bv9_225960_ngcj, Bv5_103430_ypqf, Bv8_189451z2873, Bv8_193170_cnng, Bv_016331z580, Bv_009200_sruu, Bv6_141701z1938, Bv1_004570_oxzh, Bv3_053110_hmht, Bv8_199570_xkzo, Bv2_027970_zpyw, Bv3_065560_krms, Bv1_014400_wkij, Bv7_172790_fjsr, Bv6_142440_smti, Bv6_145811z2113, Bv1_010290_ewrm, Bv7_163390_mcip, Bv6_136840_kdwc, Bv4_086140_dqxo,
Bv6_145231z2091, Bv2_043780_rmxe, Bv3_048960_edzt, Bv2_033920_ymqp, Bv7_157810_dmha, Bv3_063350_hhcj, Bv9_220530_kjew, Bv6_131120_tkyo, Bv3_057100_adgm, Bv4_072680_wdri, Bv1_015090_kadq, Bv8_201701z2997, Bv_011280_rtix, Bv4_076070_aeeq, Bv1_000430_twmo, Bv2_037661z451, Bv7_159030_rtqt, Bv_032700_ssmi, Bv9_215960_hocz, Bv4_095980_ckeo, Bv9_206840_yhuz, Bv7_179220_afmk, Bv6_150850_qrzc, Bv4_076880_wwxp, Bv3_059850_pcwt,
Bv3_069521z890, Bv8_194570_twcr, Bv3_055381z702, Bv6_155160_xsri, Bv3_056500_yhac, Bv9_205340_ncmj, Bv9_207970_zpmp, Bv1_021130_kmjg, Bv9_206860_sike, Bv5_114210_tspn, Bv3_056060_yknm, Bv6_151630_wxyh, Bv5_105660_pozy, Bv9_211860_xuwu, Bv6_150880_onnf, Bv7_160670_qxee, Bv2_034410_wcui, Bv7_169720_pzws, Bv8_191140_ytsx, Bv6_141660_txsh, Bv4_093500_fdde, Bv6_128880_yqzc, Bv7_171670_dftq, Bv2_046110_zzhu, Bv6_146320_zunz,
Bv4_081060_eomp, Bv2_029370_kqsm, Bv2_035120_znqm, Bv3_053610_mmkx, Bv_009880_ttwy, Bv_015000_yfms, Bv9_224220_fogx, Bv2_036000_waxk, Bv5_103020_mmxt, Bv3_060690_nfdu, Bv8_185820_cggz, Bv_008030_qwhu, Bv9_210370_mizj, Bv5_100220_szwz, Bv7_168920_tdft, Bv5_126380_emrs, Bv8_192620_dads, Bv1_010401z56, Bv_001350_mnrg, Bv7_179810_aypm, Bv7_170380_xshz, Bv_016230_xpqs, Bv3_057080_hwpx, Bv2_035771z391, Bv3_053150_ajwg,
Bv9_204421z3026, Bv4_080630_syna, Bv9_219030_hnou, Bv_002150_hdxy, Bv5_121170_zcae, Bv9_213390_fnne, Bv3_060830_mrqd, Bv8_192400_wuit, Bv5_104060_xnon, Bv5_117730_ewpc, Bv9_208900_gijo, Bv3_068290_fqpc, Bv5_112370_axtr, Bv7_170870_pquw, Bv2_039760_piee, Bv_029421z3242, Bv8_183460_crfu, Bv7_163680_wxns, Bv4_084260_sfdz, Bv8_187950_ztpi, Bv_012300_yhfx, Bv4_082660_hjak, Bv9_212960_xmys, Bv2_043190_eqpd, Bv3_069560_eqfy

Regulon: Bv5_117160_ufxu targets
